A KEGG organism pathway
Organism: Saxibacter everestensis (Prokaryotes > Bacteria > Actinomycetota > Saxibacter)
Projected from a reference pathway through KEGG orthologs, so not all of it need apply to this organism.

## Reactions
  L-Asparagine => L-Aspartate. L-Asparagine + H2O <=> L-Aspartate + Ammonia (R00485, EC 3.5.1.1). Catalysed by L-asparaginase: LWF01_02170.
  3-Cyano-L-alanine => gamma-Glutamyl-beta-cyanoalanine. 3-Cyano-L-alanine + L-Glutamate <=> gamma-Glutamyl-beta-cyanoalanine + H2O (R03970, EC 2.3.2.2). Catalysed by gamma-glutamyltranspeptidase / glutathione hydrolase: LWF01_01755, LWF01_04265.
  3-Aminopropiononitrile => gamma-Glutamyl-beta-aminopropiononitrile. 3-Aminopropiononitrile + L-Glutamate <=> gamma-Glutamyl-beta-aminopropiononitrile + H2O (R03971, EC 2.3.2.2). Catalysed by gamma-glutamyltranspeptidase / glutathione hydrolase: LWF01_01755, LWF01_04265.
  Dhurrin => (S)-4-Hydroxymandelonitrile. Dhurrin + H2O <=> (S)-4-Hydroxymandelonitrile + beta-D-Glucose (R10035, EC 3.2.1.21). Catalysed by beta-glucosidase: LWF01_01375, LWF01_05600, LWF01_17635; beta-glucosidase: LWF01_01130.
  Glycine <=> L-Serine. 5,10-Methylenetetrahydrofolate + Glycine + H2O <=> Tetrahydrofolate + L-Serine (R00945, EC 2.1.2.1). Catalysed by glycine hydroxymethyltransferase: glyA (LWF01_12155).
  Prunasin => Mandelonitrile. Prunasin + H2O <=> Mandelonitrile + D-Glucose (R02558, EC 3.2.1.21). Catalysed by beta-glucosidase: LWF01_01375, LWF01_05600, LWF01_17635; beta-glucosidase: LWF01_01130.
  Amygdalin => Prunasin. Prunasin + D-Glucose <=> Amygdalin + H2O (R02985, EC 3.2.1.21). Catalysed by beta-glucosidase: LWF01_01375, LWF01_05600, LWF01_17635; beta-glucosidase: LWF01_01130.
  Lotaustralin => (2R)-2-Hydroxy-2-methylbutanenitrile. Lotaustralin + H2O <=> (2R)-2-Hydroxy-2-methylbutanenitrile + beta-D-Glucose (R10039, EC 3.2.1.21). Catalysed by beta-glucosidase: LWF01_01375, LWF01_05600, LWF01_17635; beta-glucosidase: LWF01_01130.
  Linamarin => Acetone cyanohydrin. Linamarin + H2O <=> Acetone cyanohydrin + beta-D-Glucose (R10040, EC 3.2.1.21). Catalysed by beta-glucosidase: LWF01_01375, LWF01_05600, LWF01_17635; beta-glucosidase: LWF01_01130.

This pathway is Cyanoamino acid metabolism - Saxibacter everestensis.
KEGG pathway sevr00460
Class: Metabolism > Metabolism of other amino acids
